Organism: Stutzerimonas stutzeri ATCC 17588 = LMG 11199. Proteins placed by automatic annotation (unreviewed entries).

Sub-pathway: XMP from IMP
Step 1 of 1: IMP dehydrogenase (EC 1.1.1.205). Genes: guaB (PSTAB_3053, A0A4P1S911)
  IMP + NAD(+) + H2O = XMP + NADH + H(+) [RHEA:11708]

Pathway: XMP biosynthesis via de novo pathway (purine metabolism) in Stutzerimonas stutzeri ATCC 17588 = LMG 11199.
